MapMan bin: Vesicle trafficking > post-Golgi trafficking > coat protein recruiting > ARF-GTPase
Species: Salvia bowleyana
Database: MapMan bin assignment (PLAZA 5.0)
Identifier: 22.3.2.1
Parent bin: Vesicle trafficking > post-Golgi trafficking > coat protein recruiting

Genes assigned to this bin (3):
- SalBow3G1724
- SalBow1G5567
- SalBow2G2631
